Clusters of the STRING functional association network
Organism: Neurospora crassa OR74A
Each line gives the genes, then the name.

NCU01799, NCU01841, NCU06878, NCU05280, NCU08068 -> DASH complex
NCU01758, NCU09922, NCU00758, NCU07453, NCU02013, NCU16419 -> Mixed, incl. Aquaporin-like, and Protein adenylylation
NCU01039, NCU04266, NCU09277, NCU00882, NCU12022 -> Mixed, incl. G protein-coupled receptor binding, and Marvel domain
NCU11249, mtA-1, matA-2, mtA-3, pre-2, kex1, NCU03632, NCU03947, NCU03637, NCU00481, pre-1, NCU03373, atp23, NCU00365, NCU05971, NCU09018, NCU09765, NCU05999, NCU09228, NCU02319, NCU02228, cym-1, NCU06618, atp25, NCU08738, oct-1, NCU09733, NCU03180, NCU08333, NCU02701, dapB, NCU00034, NCU11314, ck-1b, NCU10518, mfa-1, NCU03219, NCU03290 -> Mixed, incl. Metalloprotease, and Peptide pheromone maturation
NCU11249, kex1, NCU03632, NCU03637, NCU00481, atp23, NCU00365, NCU05971, NCU09018, NCU05999, NCU09228, NCU02319, NCU02228, cym-1, NCU06618, atp25, NCU08738, oct-1, NCU09733, NCU08333, NCU02701, dapB, NCU00034, NCU11314, NCU10518, NCU03219, NCU03290 -> Mixed, incl. Peptide pheromone maturation, and Aminopeptidase activity
kex1, NCU03632, NCU03637, NCU00481, atp23, NCU05971, NCU05999, NCU02228, cym-1, NCU06618, atp25, oct-1, NCU02701, dapB, NCU00034, NCU11314, NCU10518, NCU03219, NCU03290 -> Mixed, incl. Peptide pheromone maturation, and Metalloprotease
kex1, NCU03632, NCU03637, NCU00481, NCU05999, NCU02228, dapB, NCU00034, NCU11314, NCU03219, NCU03290 -> Peptide pheromone maturation, and PFTB repeat
NCU03632, NCU03637, NCU05999, NCU02228, NCU00034, NCU11314 -> Peptide pheromone maturation, and PFTB repeat
kex1, NCU00481, dapB, NCU03219, NCU03290 -> Peptidase S9, prolyl oligopeptidase, catalytic domain, and Apoptosis
atp23, NCU05971, cym-1, NCU06618, atp25, oct-1 -> Peptidase M3A/M3B, and Proton-transporting ATP synthase complex assembly
NCU11249, NCU00365, NCU09018, NCU09228, NCU02319, NCU08738, NCU09733, NCU08333 -> Mixed, incl. Aminopeptidase N-type, and M28 Zn-Peptidase Glutaminyl Cyclase
mtA-1, matA-2, mtA-3, pre-2, NCU03947, pre-1, ck-1b, mfa-1 -> Mixed, incl. Receptor complex, and Sex determination
NCU11129, NCU10169, NCU10907, pep-4, NCU01112, NCU01768, NCU04368, cpyA, NCU04430, NCU00338, NCU00249, NCU09057, NCU02198, NCU09570, NCU05488, NCU07337, NCU07888, NCU09484, NCU02765, NCU03168, NCU02956, vps10, NCU00673, rrg9, NCU07240, NCU04415, NCU06361, NCU16822, NCU16490 -> Mixed, incl. Aspartic peptidase A1 family, and Carboxypeptidase activity
NCU11129, NCU10907, pep-4, cpyA, NCU04430, NCU00338, NCU03168, NCU02956, vps10, NCU00673, rrg9, NCU07240 -> Mixed, incl. Xylanase inhibitor N-terminal, and Carboxypeptidase activity
NCU11129, NCU10907, cpyA, NCU04430, vps10, rrg9 -> Mixed, incl. Serine-type carboxypeptidase activity, and Metallocarboxypeptidase activity
NCU10169, NCU01112, NCU01768, NCU04368, NCU09057, NCU09570, NCU05488, NCU02765, NCU04415, NCU06361, NCU16822 -> Mixed, incl. Glutathione S-transferase Omega/GSH, and Peptidase inhibitor activity
NCU01112, NCU01768, NCU02765, NCU04415, NCU06361 -> Mixed, incl. Glycoside hydrolase family 63, and Ribosome maturation protein Sdo1/SBDS-like
nim-1, NCU06415, stk-37, NCU02242, NCU06055, NCU07060, NCU04838, NCU05540, NCU05314, NCU08543, NCU08542, NCU02115, NCU03186, NCU00674, NCU02267, NCU06815, NCU07206, NCU16443, NCU16445, NCU00515 -> Mixed, incl. Serine-type endopeptidase activity, and Regulator of chromosome condensation, RCC1
NCU02242, NCU06055, NCU07060, NCU05314, NCU08543, NCU08542, NCU00674, NCU06815, NCU16443, NCU16445, NCU00515 -> Mixed, incl. Pexophagy, and Nuclear Receptor transcription pathway
nim-1, stk-37, NCU02115, NCU02267, NCU07206 -> Mixed, incl. Recoverin family, and Positive regulation of locomotion
ts, NCU03905, cpc-1, NCU03345, NCU09194, nap-1, NCU01319, NCU03699, NCU06791, NCU05970, NCU04410, NCU09010, NCU09117, NCU09303, NCU09957, NCU10006, stk-14, NCU02386, NCU02352, NCU05893, NCU02246, cpd-7, NCU04154, NCU08812, NCU09333, NCU02092, NCU03043, ada-1, NCU02077, NCU09101, NCU08055, NCU02656, NCU01856, NCU00653, NCU08999, NCU06254, NCU02724, NCU07379, NCU00917, NCU02990 -> Mixed, incl. Basic-leucine zipper domain superfamily, and JNK (c-Jun kinases) phosphorylation and  activation mediated by activated human TAK1
ts, NCU03905, cpc-1, NCU09194, nap-1, NCU01319, NCU06791, NCU05970, NCU09010, NCU09117, NCU09303, NCU09957, NCU10006, NCU02246, NCU04154, NCU08812, NCU02092, ada-1, NCU02077, NCU08055, NCU02656, NCU00653, NCU08999, NCU07379, NCU00917, NCU02990 -> Mixed, incl. Basic-leucine zipper domain superfamily, and JNK (c-Jun kinases) phosphorylation and  activation mediated by activated human TAK1
ts, NCU03905, cpc-1, NCU09194, nap-1, NCU05970, NCU09303, NCU09957, NCU10006, NCU02246, NCU08812, ada-1, NCU08055, NCU08999, NCU07379, NCU02990 -> Basic-leucine zipper domain superfamily, and JNK (c-Jun kinases) phosphorylation and  activation mediated by activated human TAK1
ts, NCU03905, nap-1, NCU05970, NCU10006, ada-1, NCU08999, NCU07379 -> Basic-leucine zipper domain superfamily, and Helix loop helix domain
cpc-1, NCU09303, NCU09957, NCU02246, NCU08055 -> JNK (c-Jun kinases) phosphorylation and  activation mediated by activated human TAK1, and Nitrogen catabolite activation of transcription
NCU01319, NCU06791, NCU09117, NCU04154, NCU02077, NCU00653 -> Mixed, incl. Nuclear Receptor transcription pathway, and GDP/GTP exchange factor Sec2p
NCU03345, NCU03699, NCU04410, stk-14, NCU02386, NCU02352, NCU05893, cpd-7, NCU09333, NCU03043, NCU09101, NCU01856, NCU06254, NCU02724 -> Mixed, incl. tRNA splicing, via endonucleolytic cleavage and ligation, and Thioester transport
NCU03345, NCU04410, stk-14, NCU05893, cpd-7, NCU01856, NCU06254 -> Mixed, incl. tRNA splicing, via endonucleolytic cleavage and ligation, and Cyclic phosphodiesterase
NCU03699, NCU02386, NCU09333, NCU03043, NCU02724 -> Mixed, incl. Carbon catabolite activation of transcription from RNA polymerase II promoter, and Fungal specific transcription factor domain
NCU01561, NCU06710, NCU03630, NCU01033, NCU01005, NCU06789, NCU01615, NCU05066, NCU03537, NCU00408, NCU09996, NCU07951, NCU08037, NCU09238, NCU00563, NCU09100, NCU08063, NCU00124, col-21, NCU07694, NCU03486, NCU16346, NCU16572 -> Mixed, incl. Kinetochore, and Nonhomologous End-Joining (NHEJ)
NCU01561, NCU06710, NCU01033, NCU01005, NCU06789, NCU03537, NCU00408, NCU07951, NCU09100, NCU08063, NCU00124, col-21, NCU07694, NCU03486, NCU16346 -> Mixed, incl. Kinetochore, and Flavin prenyltransferase UbiX-like
NCU01561, NCU06710, NCU01033, NCU01005, NCU06789, NCU03537, NCU07951, NCU09100, NCU08063, NCU16346 -> Mixed, incl. Mis6-Sim4 complex, and Flavin prenyltransferase UbiX-like
NCU06710, NCU01005, NCU06789, NCU03537, NCU09100 -> Mixed, incl. Mis6-Sim4 complex, and Establishment of mitotic sister chromatid cohesion
NCU03630, NCU01615, NCU05066, NCU09996, NCU08037, NCU09238, NCU00563, NCU16572 -> Mixed, incl. Protein prenyltransferase, alpha subunit, and Regulation of ARF protein signal transduction
NCU09708, bcp-1, NCU07714, NCU05697, NCU09382, NCU02477 -> Mixed, incl. Signal amplification, and Metaphase/anaphase transition of cell cycle
NCU10597, ecd-2, rca-1, acu-15, NCU07193, vad-5, NCU05035, NCU04482, NCU06487, NCU07194, NCU07191, NCU00265, NCU09496, ada-6, NCU05896, NCU01243, NCU05255, NCU07952, ecd-1, NCU07593, NCU09329, NCU09245, NCU09244, NCU02487, NCU00694, NCU05521, NCU17048 -> Mixed, incl. Patatin-like phospholipase domain, and Zinc finger C2H2 superfamily
NCU10597, ecd-2, rca-1, acu-15, vad-5, NCU06487, NCU09496, ada-6, NCU01243, NCU05255, ecd-1, NCU07593, NCU09329, NCU02487 -> Mixed, incl. SANT/Myb domain, and Transcription factor domain, fungi
acu-15, NCU06487, NCU01243, NCU07593, NCU09329, NCU02487 -> Mixed, incl. SANT/Myb domain, and RNA polymerase II cis-regulatory region sequence-specific DNA binding
ecd-2, rca-1, vad-5, ada-6, NCU05255, ecd-1 -> Mixed, incl. Myb domain, and Feruloyl esterase activity
NCU07193, NCU05035, NCU04482, NCU07194, NCU07191, NCU00265, NCU05896, NCU07952, NCU09245, NCU09244, NCU00694, NCU05521, NCU17048 -> Mixed, incl. Patatin-like phospholipase domain, and TB2/DP1, HVA22 family
